NAD(+) biosynthesis in Marinomonas fungiae

Class: Cofactor biosynthesis. Proteins placed by automatic annotation (unreviewed entries).

Sub-pathway: iminoaspartate from L-aspartate (oxidase route)
Step 1 of 1: L-aspartate oxidase (EC 1.4.3.16). Genes: Ga0061065_11025 (A0A0K6IQB5)
  L-aspartate + O2 = iminosuccinate + H2O2 [RHEA:25876]

Sub-pathway: nicotinate D-ribonucleotide from quinolinate
Step 1 of 1: nicotinate-nucleotide diphosphorylase (carboxylating) (EC 2.4.2.19). Genes: Ga0061065_103292 (A0A0K6IK31)
  nicotinate beta-D-ribonucleotide + CO2 + diphosphate = quinolinate + 5-phospho-alpha-D-ribose 1-diphosphate + 2 H(+) [RHEA:12733]

Sub-pathway: deamido-NAD(+) from nicotinate D-ribonucleotide
Step 1 of 1: nicotinate-nucleotide adenylyltransferase (EC 2.7.7.18). Genes: nadD (Ga0061065_101217, A0A0K6IGY5)
  nicotinate beta-D-ribonucleotide + ATP + H(+) = deamido-NAD(+) + diphosphate [RHEA:22860]

Sub-pathway: NAD(+) from deamido-NAD(+) (L-Gln route)
Step 1 of 1: NAD(+) synthase (glutamine-hydrolyzing) (EC 6.3.5.1). Genes: nadE (Ga0061065_101287, A0A0K6IH55)
  deamido-NAD(+) + L-glutamine + ATP + H2O = L-glutamate + AMP + diphosphate + NAD(+) + H(+) [RHEA:24384]

Not placed at a step:
Other members. Genes: Ga0061065_10542 (A0A0K6IKV6)
